One subsystem of Gut microbiome atlas model msp_0766, a genome-scale metabolic model of unclassified Oscillibacter (metagenomic species pangenome msp_0766): 29 reactions.
The model file names no subsystems; reactions are grouped by the subsystem or pathway that their identifiers have in BiGG, VMH, KEGG or MetaCyc, so a group may be only a fragment of its pathway.

1. S-Adenosyl-L-homocysteine homocysteinylribohydrolase, EC 3.2.2.9
   H2O + S-Adenosyl-homocysteine <-> Adenine + S-Ribosylhomocysteine  (cytosol)

2. Methylthioadenosine methylthioribohydrolase, EC 3.2.2.16, 3.2.2.9
   H2O + 5-Methylthioadenosine <-> Adenine + 5-Methylthio-D-ribose  (cytosol)

3. 5'-Methylthioadenosine:orthophosphate, EC 2.4.2.28
   Phosphate + H+ + 5-Methylthioadenosine <-> Adenine + methylthioribose-1-phosphate  (cytosol)

4. 5-Methylthio-5-deoxy-D-ribose-1-phosphate ketol-isomerase, EC 5.3.1.23
   methylthioribose-1-phosphate <-> methylthioribulose-1-phosphate  (cytosol)

5. S-Methyl-5-thio-D-ribulose-1-phosphate hydro-lyase, EC 4.2.1.109
   methylthioribulose-1-phosphate -> H2O + 2,3-diketo5-methylthio-1-phosphopentane  (cytosol)

6. serine O-acetyltransferase, EC 2.3.1.30
   Acetyl-CoA + L-Serine -> CoA + O-Acetyl-L-serine  (cytosol)

7. O3-Acetyl-L-serine acetate-lyase (adding hydrogen sulfide), EC 2.5.1.47, 2.5.1.65, 4.2.99.8
   H2S + O-Acetyl-L-serine -> Acetate + H+ + L-Cysteine  (cytosol)

8. O-Acetyl-L-homoserine succinate-lyase (adding cysteine), EC 2.5.1.49, 4.2.99.9
   L-Cysteine + O-Acetyl-L-homoserine <-> Acetate + Cystathionine  (cytosol)

9. L-Cysteine L-homocysteine-lyase (deaminating), EC 4.1.99.1, 4.4.1.1, 4.4.1.8
   H2O + L-Cysteine -> NH3 + Pyruvate + H2S  (cytosol)

10. L-Cystine Lysteine-lyase (deaminating), EC 4.4.1.1, 4.4.1.8
   H2O + L-Cystine <-> NH3 + Pyruvate + Thiocysteine  (cytosol)

11. O-Acetyl-L-homoserine acetate-lyase (adding methanethiol), EC 2.5.1.49, 4.2.99.8, 4.2.99.10
   H2S + O-Acetyl-L-homoserine -> Acetate + H+ + Homocysteine  (cytosol)

12. 5-Methyltetrahydropteroyltri-L-glutamate:L-homocysteine, EC 2.1.1.14
   5-Methyltetrahydropteroyltri-L-glutamate + Homocysteine -> L-Methionine + Tetrahydropteroyltri-L-glutamate  (cytosol)

13. ATP:L-methione S-adenosyltransferase, EC 2.5.1.6
   H2O + ATP + L-Methionine <-> Phosphate + PPi + S-Adenosyl-L-methionine  (cytosol)

14. S-Adenosyl-L-methionine carboxy-lyase, EC 4.1.1.50
   S-Adenosyl-L-methionine + H+ -> CO2 + S-Adenosylmethioninamine  (cytosol)

15. S-Adenosylmethioninamine:putrescine 3-aminopropyltransferase, EC 2.5.1.16
   Putrescine + S-Adenosylmethioninamine -> H+ + 5-Methylthioadenosine + Spermidine  (cytosol)

16. L-Methionine methanethiol-lyase (deaminating), EC 4.4.1.11
   H2O + L-Methionine <-> NH3 + 2-Oxobutyrate + MTTL  (cytosol)

17. 2-keto-4-methylthiobutyrate transamination, EC 2.6.1.5, 2.6.1.57
   L-Glutamate + 4-methylthio 2-oxobutyrate <-> 2-Oxoglutarate + L-Methionine  (cytosol)

18. L-Cysteine:2-oxoglutarate aminotransferase, EC 2.6.1.3, 2.6.1.1
   2-Oxoglutarate + L-Cysteine <-> L-Glutamate + Mercaptopyruvate  (cytosol)

19. L-Cysteate:2-oxoglutarate aminotransferase, EC 2.6.1.1
   2-Oxoglutarate + L-Cysteate <-> L-Glutamate + 3-Sulfopyruvate  (cytosol)

20. 3-Sulfino-L-alanine:2-oxoglutarate aminotransferase, EC 2.6.1.1
   L-Glutamate + 3-Sulfinopyruvate -> 2-Oxoglutarate + 3-Sulfinoalanine  (cytosol)

21. O-Succinyl-L-homoserine succinate-lyase (adding cysteine), EC 2.5.1.48, 4.2.99.9, 2.5.1.-
   H2S + O-Succinyl-L-homoserine -> Succinate + H+ + Homocysteine  (cytosol)

22. L-Cysteine:oxygen oxidoreductase, EC 1.13.11.20
   O2 + L-Cysteine -> H+ + 3-Sulfinoalanine  (cytosol)

23. L-Serine hydro-lyase (deaminating), EC 4.3.1.17
   L-Serine <-> H2O + Dehydroalanine  (cytosol)

24. Acetyl-CoA:L-homoserine O-acetyltransferase, EC 2.3.1.31
   Acetyl-CoA + L-Homoserine -> CoA + O-Acetyl-L-homoserine  (cytosol)

25. O-Acetyl-L-homoserine acetate-lyase (adding methanethiol), EC 2.5.1.49
   H2S2O3 + O-Acetyl-L-homoserine + trdrd -> Acetate + Sulfite + Homocysteine + trdox  (cytosol)

26. Succinyl-CoA:L-homoserine O-succinyltransferase, EC 2.3.1.46
   Succinyl-CoA + L-Homoserine -> CoA + O-Succinyl-L-homoserine  (cytosol)

27. O-Succinyl-L-homoserine succinate-lyase (adding cysteine), EC 2.5.1.48, 4.2.99.9
   H2O + O-Succinyl-L-homoserine -> NH3 + Succinate + H+ + 2-Oxobutyrate  (cytosol)

28. D-Cysteine sulfide-lyase (deaminating), EC 4.4.1.15
   H2O + D-Cysteine -> NH3 + Pyruvate + H2S  (cytosol)

29. L-cysteate bisulfite-lyase (deaminating), EC 4.4.1.25
   H2O + L-Cysteate -> NH3 + Pyruvate + Sulfite  (cytosol)

Subsystem: Cysteine and methionine metabolism